A KEGG organism pathway
Organism: Nostoc carneum (Prokaryotes > Bacteria > Cyanobacteriota > Nostoc)
Projected from a reference pathway through KEGG orthologs, so not all of it need apply to this organism.
Only part of this genome's gene assignments is listed here.

[Genes]
- mraY (NIES2107_58980): phospho-N-acetylmuramoyl-pentapeptide-transferase [K01000; EC 2.7.8.13]
- NIES2107_03690: alanine racemase [K01775; EC 5.1.1.1]
- NIES2107_70320: D-alanine--D-alanine ligase [K01921; EC 6.3.2.4]
- NIES2107_20590: peptidase M15B and M15C, D,D-carboxypeptidase VanY/endolysin [K07260; EC 3.4.17.14]
- NIES2107_45670: peptidase M15D vanX D-ala-D-ala dipeptidase [K08641; EC 3.4.13.22]

Name of this pathway: Vancomycin resistance - Nostoc carneum
KEGG pathway ncw01502
Class: Human Diseases > Drug resistance: antimicrobial
